Creatine biosynthesis in Muntiacus muntjak

Class: Amine and polyamine biosynthesis. Proteins placed by automatic annotation (unreviewed entries).

Sub-pathway: creatine from L-arginine and glycine
Step 1 of 2: glycine amidinotransferase (EC 2.1.4.1). Genes: FD754_020516 (A0A5N3V4S7)
  L-arginine + glycine = guanidinoacetate + L-ornithine [RHEA:13201]
  beta-alanine + L-arginine = 3-guanidinopropanoate + L-ornithine [RHEA:75943]
  taurine + L-arginine = taurocyamine + L-ornithine [RHEA:75947]
  4-aminobutanoate + L-arginine = 4-guanidinobutanoate + L-ornithine [RHEA:75939]
Step 2 of 2: guanidinoacetate N-methyltransferase (EC 2.1.1.2). Genes: FD754_004174 (A0A5N3WGV5)
  guanidinoacetate + S-adenosyl-L-methionine = creatine + S-adenosyl-L-homocysteine + H(+) [RHEA:10656]
